L-isoleucine biosynthesis in Nitrospira defluvii

Class: Amino-acid biosynthesis. Proteins placed by automatic annotation (unreviewed entries).

Sub-pathway: 2-oxobutanoate from pyruvate
Step 1 of 3: (R)-citramalate synthase (EC 2.3.3.21). Genes: NIDE4110 (D8P8E7)
  pyruvate + acetyl-CoA + H2O = (3R)-citramalate + CoA + H(+) [RHEA:19045]

Sub-pathway: L-isoleucine from 2-oxobutanoate
Step 1 of 4: acetolactate synthase (EC 2.2.1.6). Genes: ilvI (NIDE0997, D8PC00), ilvH (NIDE0998, D8PC01)
  2 pyruvate + H(+) = (2S)-2-acetolactate + CO2 [RHEA:25249]
Step 2 of 4: ketol-acid reductoisomerase (NADP(+)) (EC 1.1.1.86); ketol-acid reductoisomerase [NAD(P)(+)] (EC 1.1.1.383). Genes: ilvC (NIDE0999, D8PC02)
  (2R)-2,3-dihydroxy-3-methylbutanoate + NADP(+) = (2S)-2-acetolactate + NADPH + H(+) [RHEA:22068]
  (2R,3R)-2,3-dihydroxy-3-methylpentanoate + NADP(+) = (S)-2-ethyl-2-hydroxy-3-oxobutanoate + NADPH + H(+) [RHEA:13493]
Step 3 of 4: dihydroxy-acid dehydratase (EC 4.2.1.9). Genes: ilvD (NIDE3406, D8PIK5)
  (2R)-2,3-dihydroxy-3-methylbutanoate = 3-methyl-2-oxobutanoate + H2O [RHEA:24809]
  (2R,3R)-2,3-dihydroxy-3-methylpentanoate = (S)-3-methyl-2-oxopentanoate + H2O [RHEA:27694]
Step 4 of 4: branched-chain-amino-acid transaminase (EC 2.6.1.42). Genes: ilvE (NIDE1103, D8PCA3)
  L-leucine + 2-oxoglutarate = 4-methyl-2-oxopentanoate + L-glutamate [RHEA:18321]
  L-isoleucine + 2-oxoglutarate = (S)-3-methyl-2-oxopentanoate + L-glutamate [RHEA:24801]
  L-valine + 2-oxoglutarate = 3-methyl-2-oxobutanoate + L-glutamate [RHEA:24813]
